One subsystem of Path2Models BMID000000141975, a genome-scale metabolic model of Pseudogulbenkiania sp. (strain NH8B): 1 reaction and 1 gene.
The model assigns no subsystems; reactions are grouped by the KEGG pathway of their KEGG reaction, so a group may be only a fragment of its pathway. Arrows are two-way because the pipeline did not curate directions.

- pyruvate + salicylate <=> isochorismate(2-) in the intracellular. isochorismate pyruvate-lyase (salicylate-forming) (EC 4.2.99.21), encoded by NH8B_0746. KEGG R06602.

Subsystem: Biosynthesis of siderophore group nonribosomal peptides